Organism: Marchantia polymorpha
Source: MapMan bin assignment (MapMan store resource 538)

Hibernation-promoting factor (1):
mapoly0136s0019

Factor (1):
mapoly0059s0024

Factor (1):
mapoly0034s0091

Factor (1):
mapoly0076s0016

Factor (1):
mapoly0029s0025

GTPase (1):
mapoly0019s0155

MapMan bin: Protein biosynthesis > organelle machinery > plastidial ribosome biogenesis > plastidial ribosome-associated proteins
Identifier: 17.6.2.4
Parent bin: Protein biosynthesis > organelle machinery > plastidial ribosome biogenesis
Child terms with annotated genes: Protein biosynthesis > organelle machinery > plastidial ribosome biogenesis > plastidial ribosome-associated proteins > hibernation-promoting factor (PSRP1) (1); Protein biosynthesis > organelle machinery > plastidial ribosome biogenesis > plastidial ribosome-associated proteins > ribosome biogenesis factor (PAC) (1); Protein biosynthesis > organelle machinery > plastidial ribosome biogenesis > plastidial ribosome-associated proteins > ribosome biogenesis factor (CRASS) (1); Protein biosynthesis > organelle machinery > plastidial ribosome biogenesis > plastidial ribosome-associated proteins > ribosome biogenesis factor (RsgA) (1); Protein biosynthesis > organelle machinery > plastidial ribosome biogenesis > plastidial ribosome-associated proteins > ribosome biogenesis factor (CGL20) (1); Protein biosynthesis > organelle machinery > plastidial ribosome biogenesis > plastidial ribosome-associated proteins > ribosome biogenesis GTPase (RgbA) (1)
